S-adenosyl-L-methionine biosynthesis in Bombycilla garrulus

Class: Amino-acid biosynthesis. Proteins placed by automatic annotation (unreviewed entries).

Sub-pathway: S-adenosyl-L-methionine from L-methionine
Step 1 of 1: methionine adenosyltransferase (EC 2.5.1.6). Genes: Mat2a (BOMGAR_R06245, A0A7L1M420), Mat1a (BOMGAR_R06528, A0A7L1M9D4)
  L-methionine + ATP + H2O = S-adenosyl-L-methionine + phosphate + diphosphate [RHEA:21080]

Not placed at a step:
Other members. Genes: Mat2b (BOMGAR_R08929, A0A7L1M648)
